Proximal tubule bicarbonate reclamation - Budorcas taxicolor (takin)
KEGG pathway btax04964
Organism: Budorcas taxicolor (takin) (Eukaryotes > Animals > Mammals > Artiodactyla)
Projected from a reference pathway through KEGG orthologs, so not all of it need apply to this organism.
Class: Organismal Systems > Excretory system

One of the major tasks of the renal proximal tubule (PT) is to secrete acid into the tubule lumen, thereby reabsorbing approximately 80% of the filtered bicarbonate (HCO3(-)), as well as generating "new HCO3(-)" for regulating blood pH. In the tubular lumen, filtered HCO3(-) combines with H(+) in a reaction catalyzed by CA IV. The CO2 thus produced rapidly diffuses into the tubular cells and is combined with water to produce intracellular H(+) and HCO3(-), catalyzed by soluble cytoplasmic CA II. HCO3(-) is then cotransported with Na(+) into blood via the NBC-1. The intracellular H(+) produced by CA II is secreted into the tubular lumen predominantly via the NHE-3. The PT creates the "new HCO3(-)" by taking glutamine and metabolizing it to two molecules each of NH4(+) and HCO3(-). The NH4(+) is excreted into the tubular lumen, and the HCO3(-) , which is "new HCO3(-) ," is returned to the blood, where it replaces the HCO3(-) lost earlier in the titration of nonvolatile acids.

Genes:
- SLC9A3 (128066142): sodium/hydrogen exchanger 3 [K12040]
- CA4 (128065220): carbonic anhydrase 4 isoform X1 [K18246; EC 4.2.1.1]
- AQP1 (128046376): aquaporin-1 [K09864]
- CA2 (128059231): carbonic anhydrase 2 [K18245; EC 4.2.1.1]
- SLC4A4 (128049772): electrogenic sodium bicarbonate cotransporter 1 [K13575]
- 128044333: sodium\/potassium-transporting ATPase subunit alpha-2 [K01539; EC 7.2.2.13]
- 128044334: sodium\/potassium-transporting ATPase subunit alpha-4 [K01539; EC 7.2.2.13]
- ATP1A3 (128063966): sodium/potassium-transporting ATPase subunit alpha-3 [K01539; EC 7.2.2.13]
- ATP1A1 (128044903): sodium/potassium-transporting ATPase subunit alpha-1 [K01539; EC 7.2.2.13]
- ATP1B4 (128069887): protein ATP1B4 isoform X1 [K01540]
- ATP1B2 (128065125): sodium/potassium-transporting ATPase subunit beta-2 [K01540]
- ATP1B3 (128047663): sodium/potassium-transporting ATPase subunit beta-3 [K01540]
- ATP1B1 (128061193): sodium/potassium-transporting ATPase subunit beta-1 [K01540]
- SLC38A3 (128060021): sodium-coupled neutral amino acid transporter 3 [K13576]
- GLS (128066414): glutaminase kidney isoform, mitochondrial [K01425; EC 3.5.1.2]
- GLS2 (128048001): glutaminase liver isoform, mitochondrial [K01425; EC 3.5.1.2]
- GLUD1 (128047361): glutamate dehydrogenase 1, mitochondrial [K00261; EC 1.4.1.3]
- SLC25A10 (128064966): mitochondrial dicarboxylate carrier [K13577]
- MDH1 (128055828): malate dehydrogenase, cytoplasmic [K00025; EC 1.1.1.37]
- PCK1 (128058021): phosphoenolpyruvate carboxykinase, cytosolic [GTP] [K01596; EC 4.1.1.32]
- PCK2 (128054171): phosphoenolpyruvate carboxykinase [GTP], mitochondrial [K01596; EC 4.1.1.32]

Compounds on the reference map, across all species:
H2O; CO2; Ammonia; L-Glutamate; 2-Oxoglutarate; Oxaloacetate; L-Glutamine; Phosphoenolpyruvate; H+; (S)-Malate; Potassium cation; alpha-D-Glucose; HCO3-; Cl-; Sodium cation; Carbonic acid; NH4OH

Related pathways:
- Glycolysis / Gluconeogenesis; Citrate cycle (TCA cycle); Tight junction
